Organism: Glycomyces harbinensis. Proteins placed by automatic annotation (unreviewed entries).

Member: glutamate--cysteine ligase (EC 6.3.2.2). Genes: egtA (SAMN05216270_101664, A0A1G6RVP9)
  L-cysteine + L-glutamate + ATP = gamma-L-glutamyl-L-cysteine + ADP + phosphate + H(+) [RHEA:13285]

Pathway: ergothioneine biosynthesis (amino-acid biosynthesis) in Glycomyces harbinensis.
